EMBL GEMs Enterovibrio calviensis DSM 14347: Glyoxylate Metabolism
Organism: Enterovibrio calviensis DSM 14347
5 reactions and 4 genes.
The model file names no subsystems; reactions are grouped by the subsystem or pathway that their identifiers have in BiGG, VMH, KEGG or MetaCyc, so a group may be only a fragment of its pathway.

1. Glyoxalate carboligase, EC 4.1.1.47
   2 Glyoxylate + H+ → 2-Hydroxy-3-oxopropanoate + CO2  (cytosol)
   Genes: WP_028022663.1

2. Glycerate kinase, EC 2.7.1.31
   ATP + (R)-Glycerate → 3-Phospho-D-glycerate + ADP + H+  (cytosol)
   Genes: WP_028023064.1

3. Glycolate dehydrogenase (NAD), EC 1.1.1.79
   Glyoxylate + H+ + NADH → Glycolate + NAD+  (cytosol)
   Genes: WP_028022079.1 or WP_081796377.1

4. Glycolate dehydrogenase (NADP), EC 1.1.1.79
   Glyoxylate + H+ + NADPH → Glycolate + NADP+  (cytosol)
   Genes: WP_081796377.1

5. OXACOAL, EC 6.2.1.8
   ATP + CoA + Oxalate → AMP + Oxalyl-CoA + Diphosphate  (cytosol)

Genes: WP_028022663.1, WP_028023064.1, WP_028022079.1, WP_081796377.1